Organism: Tenacibaculum aiptasiae. Proteins placed by automatic annotation (unreviewed entries).

Sub-pathway: CoA from (R)-pantothenate
Step 1 of 5: pantothenate kinase (EC 2.7.1.33). Genes: coaX (F7018_18090, A0A7J5A4Y2)
  (R)-pantothenate + ATP = (R)-4'-phosphopantothenate + ADP + H(+) [RHEA:16373]
Step 3 of 5: phosphopantothenoylcysteine decarboxylase (EC 4.1.1.36); phosphopantothenate--cysteine ligase (CTP) (EC 6.3.2.5). Genes: coaBC (F7018_04945, A0A7J5AR94)
  N-[(R)-4-phosphopantothenoyl]-L-cysteine + H(+) = (R)-4'-phosphopantetheine + CO2 [RHEA:16793]
  (R)-4'-phosphopantothenate + L-cysteine + CTP = N-[(R)-4-phosphopantothenoyl]-L-cysteine + CMP + diphosphate + H(+) [RHEA:19397]
Step 4 of 5: pantetheine-phosphate adenylyltransferase (EC 2.7.7.3). Genes: coaD (F7018_17520, A0A7J5A6H3)
  (R)-4'-phosphopantetheine + ATP + H(+) = 3'-dephospho-CoA + diphosphate [RHEA:19801]
Step 5 of 5: dephospho-CoA kinase (EC 2.7.1.24). Genes: coaE (F7018_06830, A0A7J5AST9)
  3'-dephospho-CoA + ATP = ADP + CoA + H(+) [RHEA:18245]

Pathway: coenzyme A biosynthesis (cofactor biosynthesis) in Tenacibaculum aiptasiae.
